L-proline degradation into L-glutamate in Pseudazoarcus pumilus

Class: Amino-acid degradation. Proteins placed by automatic annotation (unreviewed entries).

Sub-pathway: L-glutamate from L-proline
Step 2 of 2: L-glutamate gamma-semialdehyde dehydrogenase (EC 1.2.1.88); proline dehydrogenase (EC 1.5.5.2). Genes: putA (C0099_03725, A0A2I6S4G2)
  L-glutamate 5-semialdehyde + NAD(+) + H2O = L-glutamate + NADH + 2 H(+) [RHEA:30235]
  L-proline + a quinone = (S)-1-pyrroline-5-carboxylate + a quinol + H(+) [RHEA:23784]
